Homologous recombination - Phycobium rhodophyticola
KEGG pathway prhd03440
Organism: Phycobium rhodophyticola (Prokaryotes > Bacteria > Alphaproteobacteria > Phycobium)
Derived from the reference map by orthology, which does not show that the pathway is active here.
Only part of this genome's gene assignments is listed here.
Class: Genetic Information Processing > Replication and repair

Homologous recombination (HR) is essential for the accurate repair of DNA double-strand breaks (DSBs), potentially lethal lesions. HR takes place in the late S-G2 phase of the cell cycle and involves the generation of a single-stranded region of DNA, followed by strand invasion, formation of a Holliday junction, DNA synthesis using the intact strand as a template, branch migration and resolution. It is investigated that RecA/Rad51 family proteins play a central role. The breast cancer susceptibility protein Brca2 and the RecQ helicase BLM (Bloom syndrome mutated) are tumor suppressors that maintain genome integrity, at least in part, through HR.

Genes
- pnp (N4R57_00980): polyribonucleotide nucleotidyltransferase [K00962; EC 2.7.7.8]
- dnaE (N4R57_04890): DNA polymerase III subunit alpha [K02337; EC 2.7.7.7]
- dnaN (N4R57_00040): DNA polymerase III subunit beta [K02338; EC 2.7.7.7]
- recG (N4R57_09920): ATP-dependent DNA helicase RecG [K03655; EC 5.6.2.4]
